Gluconeogenesis in Fonticella tunisiensis

Class: Carbohydrate biosynthesis. Proteins placed by automatic annotation (unreviewed entries).

Member: glucose-6-phosphate isomerase (EC 5.3.1.9). Genes: pgi (EDD71_11044, A0A4R7KQF7)
  alpha-D-glucose 6-phosphate = beta-D-fructose 6-phosphate [RHEA:11816]
Member: triose-phosphate isomerase (EC 5.3.1.1). Genes: EDD71_13010 (A0A4R7KB96), tpiA (EDD71_12537, A0A4V3ERZ1)
  D-glyceraldehyde 3-phosphate = dihydroxyacetone phosphate [RHEA:18585]
Member: phosphoenolpyruvate carboxykinase (ATP) (EC 4.1.1.49). Genes: pckA (EDD71_10874, A0A4R7KR18)
  oxaloacetate + ATP = phosphoenolpyruvate + ADP + CO2 [RHEA:18617]
Member: L-serine ammonia-lyase (EC 4.3.1.17). Genes: EDD71_11010 (A0A4R7KQP7)
  L-serine = pyruvate + NH4(+) [RHEA:19169]
